MapMan bin: Nucleotide metabolism > pyrimidines > salvage pathway
Species: Lonicera japonica
Database: MapMan bin assignment (PLAZA 5.0)
Identifier: 6.2.2
Parent bin: Nucleotide metabolism > pyrimidines
Child terms with annotated genes: Nucleotide metabolism > pyrimidines > salvage pathway > uridine/cytidine kinase (UCK) (4); Nucleotide metabolism > pyrimidines > salvage pathway > uracil phosphoribosyltransferase (UPP) (1)

Nucleotide metabolism > pyrimidines > salvage pathway > uridine/cytidine kinase (UCK) (4):
- Lj1C896T0
- Lj7A601G109
- Lj7A601T110
- Lju41A51T46

Nucleotide metabolism > pyrimidines > salvage pathway > uracil phosphoribosyltransferase (UPP) (1):
Lj2A88G66
